Organism: Canis lupus familiaris

Receptors in cell-cell communication lists:
1. MC1R (Melanocyte-stimulating hormone receptor): listed by ConnectomeDB2025; inferred from the human pair; PMID 9450927
2. MC3R: listed by ConnectomeDB2025; inferred from the human pair; PMID 11747427, 9311920, 9819197, 9893984
3. MC4R: listed by ConnectomeDB2025; inferred from the human pair; PMID 10318826, 11747427, 12815165, 9299416, 9311920, 9893984
4. MC5R: listed by ConnectomeDB2025; inferred from the human pair; PMID 9892020
5. SDC1: listed by ConnectomeDB2025; inferred from the human pair; PMID 11461706
6. SDC3: listed by ConnectomeDB2025; inferred from the human pair; PMID 11461706

Ligand: AGRP